Organism: Flavobacterium johnsoniae UW101. Proteins placed by automatic annotation (unreviewed entries).

Sub-pathway: L-leucine from 3-methyl-2-oxobutanoate
Step 2 of 4: 3-isopropylmalate dehydratase (EC 4.2.1.33). Genes: Fjoh_1306 (A5FKC5)
  (2R,3S)-3-isopropylmalate = (2S)-2-isopropylmalate [RHEA:32287]
Step 3 of 4: 3-isopropylmalate dehydrogenase (EC 1.1.1.85). Genes: leuB (Fjoh_2864, A5FFY7), leuB (Fjoh_1304, A5FKE2)
  (2R,3S)-3-isopropylmalate + NAD(+) = 4-methyl-2-oxopentanoate + CO2 + NADH [RHEA:32271]

Pathway: L-leucine biosynthesis (amino-acid biosynthesis) in Flavobacterium johnsoniae UW101.
